RNA polymerase in Tannockella kyphosi BP52G

Genome GCF_021054785.1 (Erysipelotrichia); 7 of 16 orthologous groups present.

- RpoA, DNA-directed RNA polymerase, alpha subunit/40 kD subunit (COG0202): LRR82_RS00175 (WP_249029504.1, 314 aa)
- RpoB, DNA-directed RNA polymerase, beta subunit/140 kD subunit (COG0085): LRR82_RS10820 (WP_249029462.1, 1214 aa)
- RpoC, DNA-directed RNA polymerase, beta' subunit/160 kD subunit (COG0086): LRR82_RS10825 (WP_249029463.1, 1219 aa)
- RpoD, DNA-directed RNA polymerase, sigma subunit (sigma70/sigma32) (COG0568): LRR82_RS04110 (WP_249030259.1, 414 aa)
- RpoE, DNA-directed RNA polymerase specialized sigma subunit, sigma24 family (COG1595): LRR82_RS02655 (WP_249029952.1, 163 aa), LRR82_RS03620 (WP_249030167.1, 166 aa), LRR82_RS09440 (WP_249029180.1, 200 aa)
- RpoE, DNA-directed RNA polymerase, delta subunit (COG3343): LRR82_RS09290 (WP_249029150.1, 108 aa)
- RPC10, DNA-directed RNA polymerase, subunit RPC12/RpoP, contains C4-type Zn-finger (COG1996): LRR82_RS00380 (WP_249029545.1, 362 aa)
Not found in this genome: RpoEps (COG5503), RpoF (COG1460), RpoN (COG1508), RpoZ (COG1758), FliA (COG1191), RPB5 (COG2012), RPB7 (COG1095), RPB9 (COG1594), RPB11 (COG1761)
